# Mismatch repair - Sulfurihydrogenibium azorense
KEGG pathway saf03430
Organism: Sulfurihydrogenibium azorense (Prokaryotes > Bacteria > Aquificota > Sulfurihydrogenibium)
Derived from the reference map by orthology, which does not show that the pathway is active here.
Class: Genetic Information Processing > Replication and repair

[Genes]
* mutS (SULAZ_0012): DNA mismatch repair protein MutS [K03555]
* SULAZ_0313: MutS2 protein [K07456]
* SULAZ_0436: DNA mismatch repair protein MutL [K03572]
* SULAZ_0434: DNA mismatch repair protein MutL [K03572]
* SULAZ_0221: ATP-dependent DNA helicase PcrA [K03657; EC 5.6.2.4]
* recJ (SULAZ_0418): single-stranded-DNA-specific exonuclease RecJ [K07462; EC 3.1.-.-]
* SULAZ_0474: single-strand binding protein family protein [K03111]
* SULAZ_0041: DNA polymerase III subunit alpha [K02337; EC 2.7.7.7]
* dnaN (SULAZ_0725): DNA polymerase III, beta subunit [K02338; EC 2.7.7.7]
* SULAZ_1171: DNA polymerase III subunit gamma/tau [K02343; EC 2.7.7.7]
* SULAZ_1433: DNA polymerase III, delta subunit superfamily [K02340; EC 2.7.7.7]
* SULAZ_0258: DNA polymerase III, gamma/tau subunits [K02341; EC 2.7.7.7]
* SULAZ_1639: DNA polymerase III PolC-type (PolIII) [K02342; EC 2.7.7.7]
* SULAZ_1445: DNA polymerase III subunit epsilon [K02342; EC 2.7.7.7]
* ligA (SULAZ_1383): DNA ligase, NAD-dependent [K01972; EC 6.5.1.2]
* SULAZ_1023: retron EC67 DNA adenine methylase [K06223; EC 2.1.1.72]
